Propanoate metabolism in Streptomyces thermovulgaris NRRL B 12375
Subsystem of EMBL GEMs Streptomyces thermovulgaris NRRL B 12375, a genome-scale metabolic model of Streptomyces thermovulgaris NRRL B 12375. It holds 3 reactions and 4 genes.
The model file names no subsystems; reactions are grouped by the subsystem or pathway that their identifiers have in BiGG, VMH, KEGG or MetaCyc, so a group may be only a fragment of its pathway.

1. Acetyl-CoA synthase (propionate), EC 6.2.1.17
   ATP + Coenzyme A + Propionate (n-C3:0) => AMP + Propanoyl-CoA + Diphosphate  (cytosol)
   Genes: WP_067395275.1 or WP_086792811.1 or WP_086793223.1

2. Propionyl-CoA carboxylase, EC 6.4.1.3
   ATP + Bicarbonate + Propanoyl-CoA => ADP + H+ + (S)-Methylmalonyl-CoA + Phosphate  (cytosol)

3. (S)-Methylmalonate semialdehyde:NAD+ oxidoreductase (CoA-propanoylating), EC 1.2.1.27
   Coenzyme A + Nicotinamide adenine dinucleotide + (S)-Methylmalonate semialdehyde => CO2 + Nicotinamide adenine dinucleotide - reduced + Propanoyl-CoA  (cytosol)
   Genes: WP_067399197.1